One subsystem of AGORA2 Pseudomonas nitroreducens HBP1, a genome-scale metabolic model of Pseudomonas nitroreducens HBP1, version 2.01: 11 reactions and 32 genes.
Reactions are grouped by the subsystem they have in other AGORA2 strains.

1. 2-Oxo-2,5-dihydrofuran-5-acetate delta3-delat2-isomerase, EC 5.3.3.4
   Muconolactone ⇌ 5-Oxo-4,5-dihydrofuran-2-acetate  (cytoplasm)
   Genes: g.214879.CDS.1132 or g.214879.CDS.5076

2. 3-oxoadipate enol-lactone hydrolase, EC 3.1.1.24
   5-Oxo-4,5-dihydrofuran-2-acetate + H2O → 3-Oxoadipate + H+  (cytoplasm)
   Genes: g.214879.CDS.1142 or g.214879.CDS.5655 or g.214879.CDS.5544 or g.214879.CDS.2163 or g.214879.CDS.4605 or g.214879.CDS.7297

3. 4-oxalocrotonate tautomerase, EC 5.3.2.6
   2-Hydroxymuconate ⇌ 4-Oxalocrotonate  (cytoplasm)
   Genes: g.214879.CDS.4054 or g.214879.CDS.7045

4. protocatechuate 3,4-dioxygenase, EC 1.13.11.3
   Protocatechuate + O2 → 3-Carboxy-cis,cis-muconate + 2 H+  (cytoplasm)
   Genes: g.214879.CDS.1058 or g.214879.CDS.1134 or g.214879.CDS.7130 or g.214879.CDS.7085 or g.214879.CDS.1294

5. 2-Carboxy-2,5-dihydro-5-oxofuran-2-acetate lyase (decyclizing), EC 5.5.1.2
   2-Carboxy-2,5-dihydro-5-oxofuran-2-acetate ⇌ 3-Carboxy-cis,cis-muconate + H+  (cytoplasm)
   Genes: g.214879.CDS.7256 or g.214879.CDS.4260

6. benzoate 1,2-dioxygenase, EC 1.14.12.10
   benzoate + H+ + NADH + O2 → cis-1,2-dihydroxycyclohexa-3,5-diene-1-carboxylate + NAD+  (cytoplasm)
   Genes: g.214879.CDS.1399 or g.214879.CDS.5792 or g.214879.CDS.5905 or g.214879.CDS.1713

7. 1,2-dihydrodihydroxybenzoate dehydrogenase, EC 1.3.1.25
   cis-1,2-dihydroxycyclohexa-3,5-diene-1-carboxylate + NAD+ → Catechol + CO2 + H+ + NADH  (cytoplasm)
   Genes: g.214879.CDS.5533 or g.214879.CDS.5249 or g.214879.CDS.1136

8. catechol 1,2-dioxygenase, EC 1.13.11.1
   Catechol + O2 → cis,cis-Muconate + H+  (cytoplasm)
   Genes: g.214879.CDS.5112 or g.214879.CDS.7278 or g.214879.CDS.5775 or g.214879.CDS.5112 or g.214879.CDS.7278 or g.214879.CDS.5775

9. muconate cycloisomerase, EC 5.5.1.1
   cis,cis-Muconate + H+ ⇌ mucolactone  (cytoplasm)
   Genes: g.214879.CDS.1835

10. Benzoate 1,2-dioxygenase, NADP, EC 1.14.12.10
   benzoate + H+ + NADPH + O2 → cis-1,2-dihydroxycyclohexa-3,5-diene-1-carboxylate + NADP+  (cytoplasm)
   Genes: g.214879.CDS.1399 or g.214879.CDS.5792 or g.214879.CDS.1713 or g.214879.CDS.5905

11. 4-carboxymuconolactone decarboxylase, EC 4.1.1.44
   2-Carboxy-2,5-dihydro-5-oxofuran-2-acetate + H+ → 5-Oxo-4,5-dihydrofuran-2-acetate + CO2  (cytoplasm)
   Genes: g.214879.CDS.6959 or g.214879.CDS.5725 or g.214879.CDS.42 or g.214879.CDS.4020

Genes: g.214879.CDS.1132, g.214879.CDS.5076, g.214879.CDS.4054, g.214879.CDS.7045, g.214879.CDS.1058, g.214879.CDS.1134, g.214879.CDS.7130, g.214879.CDS.7085, g.214879.CDS.1294, g.214879.CDS.1399, g.214879.CDS.5792, g.214879.CDS.5905, g.214879.CDS.1713, g.214879.CDS.5533, g.214879.CDS.5249, g.214879.CDS.1136, g.214879.CDS.5112, g.214879.CDS.7278, g.214879.CDS.5775, g.214879.CDS.6959, g.214879.CDS.5725, g.214879.CDS.42, g.214879.CDS.4020, g.214879.CDS.1835, g.214879.CDS.1142, g.214879.CDS.5655, g.214879.CDS.5544, g.214879.CDS.2163, g.214879.CDS.4605, g.214879.CDS.7297, g.214879.CDS.7256, g.214879.CDS.4260

Subsystem: Benzoate degradation